GMP biosynthesis in Lynx pardinus

Class: Purine metabolism. Proteins placed by automatic annotation (unreviewed entries).

Sub-pathway: GMP from XMP (L-Gln route)
Step 1 of 1: GMP synthase (glutamine-hydrolyzing) (EC 6.3.5.2). Genes: LYPA_23C003569 (A0A485NK11)
  XMP + L-glutamine + ATP + H2O = GMP + L-glutamate + AMP + diphosphate + 2 H(+) [RHEA:11680]
